Galactose metabolism in Vicingus serpentipes

Class: Carbohydrate metabolism. Proteins placed by automatic annotation (unreviewed entries).

Member: UDP-glucose 4-epimerase (EC 5.1.3.2). Genes: galE (FRY74_03475, A0A5C6RY10)
  UDP-alpha-D-glucose = UDP-alpha-D-galactose [RHEA:22168]
